Peroxisomal fatty acid beta-oxidation in Mucor lusitanicus CBS 277.49

Class: Lipid metabolism. Proteins placed by automatic annotation (unreviewed entries).

Member: acyl-CoA oxidase (EC 1.3.3.6). Genes: MUCCIDRAFT_108845 (A0A162QQY2), MUCCIDRAFT_154472 (A0A162YBR5), MUCCIDRAFT_45445 (A0A168GQZ2), MUCCIDRAFT_86687 (A0A168GSC1), MUCCIDRAFT_163857 (A0A168K2C8), MUCCIDRAFT_153255 (A0A168K797), MUCCIDRAFT_76960 (A0A168PRP7), MUCCIDRAFT_71272 (A0A168QHC2)
  a 2,3-saturated acyl-CoA + O2 = a (2E)-enoyl-CoA + H2O2 [RHEA:38959]
